One subsystem of EMBL GEMs Moraxella macacae 0408225, a genome-scale metabolic model of Moraxella macacae 0408225: 11 reactions and 5 genes.
The model file names no subsystems; reactions are grouped by the subsystem or pathway that their identifiers have in BiGG, VMH, KEGG or MetaCyc, so a group may be only a fragment of its pathway.

- Chromate [extracellular space] ⇌ Chromate [periplasm]. Cromate transport via diffusion (extracellular to periplasm), encoded by WP_009502264.1 or WP_009767191.1.
- Fe-enterobactin [extracellular space] + H+ [periplasm] → H+ [cytosol] + Fe-enterobactin [periplasm]. Fe-enterobactin transport via ton system (extracellular), no gene assigned.
- Guanine [extracellular space] ⇌ Guanine [periplasm]. Guanine transport via diffusion (extracellular to periplasm), encoded by WP_009502264.1 or WP_009767191.1.
- KDO(2)-lipid IV(A) [periplasm] → KDO(2)-lipid IV(A) [extracellular space]. KDO(2)-lipid IV A transport via vector (periplasm to extracellular), no gene assigned.
- Oxalate [extracellular space] ⇌ Oxalate [periplasm]. Oxalate:Formate antiporter (extracellular to periplasm), encoded by WP_009502264.1 or WP_009767191.1.
- Protoheme [periplasm] → Protoheme [extracellular space]. Protoheme transport irreversible out via diffusion (periplasm to extracellular), no gene assigned.
- Toluene [extracellular space] ⇌ Toluene [periplasm]. Toluene  outer membrane porin transport, encoded by WP_009502264.1 or WP_009767191.1.
- Novobiocin [extracellular space] ⇌ Novobiocin [periplasm]. Novobiocin transport via diffusion (extracellular to periplasm), spontaneous (no gene).
- H+ [periplasm] + Novobiocin [periplasm] → H+ [cytosol] + Novobiocin [extracellular space]. Novobiocin transport via TolC system, encoded by WP_009501459.1 and WP_009501538.1 and WP_009501539.1.
- Rifampin [extracellular space] ⇌ Rifampin [periplasm]. Rifampin transport via diffusion (extracellular to periplasm), spontaneous (no gene).
- H+ [periplasm] + Rifampin [periplasm] → H+ [cytosol] + Rifampin [extracellular space]. Rifampin transport via TolC system, encoded by WP_009501459.1 and WP_009501538.1 and WP_009501539.1.

Genes: WP_009502264.1, WP_009767191.1, WP_009501459.1, WP_009501538.1, WP_009501539.1

Subsystem: Transport, Outer Membrane